Pinene, camphor and geraniol degradation - Novosphingobium aromaticivorans
KEGG pathway nar00907
Organism: Novosphingobium aromaticivorans (Prokaryotes > Bacteria > Alphaproteobacteria > Novosphingobium)
Projected from a reference pathway through KEGG orthologs, so not all of it need apply to this organism.
Class: Metabolism > Metabolism of terpenoids and polyketides

Reactions
* 3-Hydroxy-3-(4-methylpent-3-en-1-yl)glutaryl-CoA => 7-Methyl-3-oxo-6-octenoyl-CoA. 3-Hydroxy-3-(4-methylpent-3-en-1-yl)glutaryl-CoA <=> 7-Methyl-3-oxo-6-octenoyl-CoA + Acetate (R08090, EC 4.1.3.4). Catalysed by hydroxymethylglutaryl-CoA lyase: Saro_0177.
* (2E)-5-Methylhexa-2,4-dienoyl-CoA => 3-Hydroxy-5-methylhex-4-enoyl-CoA. (2E)-5-Methylhexa-2,4-dienoyl-CoA + H2O <=> 3-Hydroxy-5-methylhex-4-enoyl-CoA (R08093, EC 4.2.1.17). Catalysed by enoyl-CoA hydratase: Saro_0860.
* (+)-exo-5-Hydroxycamphor => (+)-Bornane-2,5-dione. (+)-exo-5-Hydroxycamphor + NAD+ <=> (+)-Bornane-2,5-dione + NADH + H+ (R10021, EC 1.1.1.327). Catalysed by 5-exo-hydroxycamphor dehydrogenase: Saro_0513, Saro_1476.
* (+)-Bornane-2,5-dione => 5-Oxo-1,2-campholide. (+)-Bornane-2,5-dione + Reduced FMN + Oxygen <=> 5-Oxo-1,2-campholide + FMN + H2O (R04102, EC 1.14.14.108). Catalysed by 2,5-diketocamphane 1,2-monooxygenase: Saro_1468.
* [(1R)-2,2,3-Trimethyl-5-oxocyclopent-3-enyl]acetyl-CoA => [(2R)-3,3,4-Trimethyl-6-oxo-3,6-dihydro-1H-pyran-2-yl]acetyl-CoA. [(1R)-2,2,3-Trimethyl-5-oxocyclopent-3-enyl]acetyl-CoA + Oxygen + NADPH + H+ <=> [(2R)-3,3,4-Trimethyl-6-oxo-3,6-dihydro-1H-pyran-2-yl]acetyl-CoA + NADP+ + H2O (R10044, EC 1.14.13.160). Catalysed by (2,2,3-trimethyl-5-oxocyclopent-3-enyl)acetyl-CoA 1,5-monooxygenase: Saro_1480.
* cis-2-Methyl-5-isopropylhexa-2,5-dienoyl-CoA => 3-Hydroxy-2,6-dimethyl-5-methylene-heptanoyl-CoA. cis-2-Methyl-5-isopropylhexa-2,5-dienoyl-CoA + H2O <=> 3-Hydroxy-2,6-dimethyl-5-methylene-heptanoyl-CoA (R06411, EC 4.2.1.17). Catalysed by enoyl-CoA hydratase: Saro_0860.
* trans-2-Methyl-5-isopropylhexa-2,5-dienoyl-CoA => 3-Hydroxy-2,6-dimethyl-5-methylene-heptanoyl-CoA. trans-2-Methyl-5-isopropylhexa-2,5-dienoyl-CoA + H2O <=> 3-Hydroxy-2,6-dimethyl-5-methylene-heptanoyl-CoA (R06412, EC 4.2.1.17). Catalysed by enoyl-CoA hydratase: Saro_0860.
* Links (R)-(+)-Citronellal and Citronellate. (R)-(+)-Citronellal + NAD+ + H2O <=> Citronellate + NADH + H+ (R08087, EC 1.2.1.-). Catalysed by citronellol/citronellal dehydrogenase: Saro_3600.
* Links (S)-(-)-Citronellal and Citronellate. (S)-(-)-Citronellal + NAD+ + H2O <=> Citronellate + NADH + H+ (R08096, EC 1.2.1.-). Catalysed by citronellol/citronellal dehydrogenase: Saro_3600.
* Links beta-Citronellol and (R)-(+)-Citronellal. beta-Citronellol + NAD+ <=> (R)-(+)-Citronellal + NADH + H+ (R10125, EC 1.1.1.-). Catalysed by citronellol/citronellal dehydrogenase: Saro_3600.
* Links (-)-Citronellol and (S)-(-)-Citronellal. (-)-Citronellol + NAD+ <=> (S)-(-)-Citronellal + NADH + H+ (R10126, EC 1.1.1.-). Catalysed by citronellol/citronellal dehydrogenase: Saro_3600.
* (-)-3-exo-Hydroxycamphor => (-)-Bornane-2,5-dione. (-)-3-exo-Hydroxycamphor + NAD+ <=> (-)-Bornane-2,5-dione + NADH + H+ (R13093, EC 1.1.1.327). Catalysed by 5-exo-hydroxycamphor dehydrogenase: Saro_0513, Saro_1476.
* (-)-Bornane-2,5-dione => (-)-5-Oxo-1,2-campholide. (-)-Bornane-2,5-dione + Reduced FMN + Oxygen <=> (-)-5-Oxo-1,2-campholide + FMN + H2O (R12149, EC 1.14.14.155). Catalysed by 3,6-diketocamphane 1,6-monooxygenase: Saro_0522.
